Organism: Homo sapiens

Predicted complexes listed under this subunit:
- CYP3A4, [this subunit] [hu.MAP3]
- CYP3A4, [this subunit], CYP3A7 [hu.MAP3]
- [this subunit], CYP3A7, CYP3A43 [hu.MAP2]
- CYP3A4, [this subunit], CYP3A43 [hu.MAP3]
- CYP3A4, [this subunit], CYP3A7, CYSTM1 [hu.MAP3]
- CYP3A4, EPX, BPI, [this subunit], CYP3A43 [hu.MAP3]

Subunit: CYP3A5